Glycerophospholipid metabolism - Salinibacterium sp. dk2585
KEGG pathway sald00564
Organism: Salinibacterium sp. dk2585 (Prokaryotes > Bacteria > Actinomycetota > Salinibacterium)
Derived from the reference map by orthology, which does not show that the pathway is active here.
Class: Metabolism > Lipid metabolism

## Reactions
- Phosphatidate => CDP-diacylglycerol. CTP + Phosphatidate <=> Diphosphate + CDP-diacylglycerol (R01799, EC 2.7.7.41). Catalysed by phosphatidate cytidylyltransferase: FVA74_08335.
- 1,2-Diacyl-sn-glycerol => Phosphatidate. ATP + 1,2-Diacyl-sn-glycerol <=> ADP + Phosphatidate (R02240, EC 2.7.1.107). Catalysed by diacylglycerol kinase (ATP): FVA74_13080.
- sn-Glycero-3-phosphocholine => sn-Glycerol 3-phosphate + Choline. sn-Glycero-3-phosphocholine + H2O <=> Choline + sn-Glycerol 3-phosphate (R01030, EC 3.1.4.46). Catalysed by glycerophosphoryl diester phosphodiesterase: FVA74_05840, FVA74_12365, FVA74_10235, FVA74_09000.
- sn-Glycerol 3-phosphate <=> Glycerone phosphate. sn-Glycerol 3-phosphate + NAD+ <=> Glycerone phosphate + NADH + H+ (R00842, EC 1.1.1.94). Catalysed by glycerol-3-phosphate dehydrogenase (NAD(P)+): FVA74_04645.
- 1-Acyl-sn-glycerol 3-phosphate => Phosphatidate. Phosphatidate + CoA <=> 1-Acyl-sn-glycerol 3-phosphate + Acyl-CoA (R02241, EC 2.3.1.51). Catalysed by 1-acyl-sn-glycerol-3-phosphate acyltransferase: FVA74_05590, FVA74_04640.
- sn-Glycerol 3-phosphate <=> Glycerone phosphate. sn-Glycerol 3-phosphate + NADP+ <=> Glycerone phosphate + NADPH + H+ (R00844, EC 1.1.1.94). Catalysed by glycerol-3-phosphate dehydrogenase (NAD(P)+): FVA74_04645.
- sn-Glycerol 3-phosphate <=> Glycerone phosphate. sn-Glycerol 3-phosphate + FAD <=> Glycerone phosphate + FADH2 (R00848, EC 1.1.5.3). Catalysed by glycerol-3-phosphate dehydrogenase: FVA74_12400.
- sn-Glycerol 3-phosphate => CDP-glycerol. CTP + sn-Glycerol 3-phosphate <=> Diphosphate + CDP-glycerol (R00856, EC 2.7.7.39). Catalysed by glycerol-3-phosphate cytidylyltransferase: FVA74_02060.
- sn-Glycero-3-phosphoethanolamine => Ethanolamine + sn-Glycerol 3-phosphate. sn-Glycero-3-phosphoethanolamine + H2O <=> Ethanolamine + sn-Glycerol 3-phosphate (R01470, EC 3.1.4.46). Catalysed by glycerophosphoryl diester phosphodiesterase: FVA74_05840, FVA74_12365, FVA74_10235, FVA74_09000.
- CDP-diacylglycerol => Phosphatidylglycerophosphate. CDP-diacylglycerol + sn-Glycerol 3-phosphate <=> CMP + Phosphatidylglycerophosphate (R01801, EC 2.7.8.5). Catalysed by CDP-diacylglycerol---glycerol-3-phosphate 3-phosphatidyltransferase: pgsA (FVA74_08790).
- CDP-diacylglycerol + Phosphatidylglycerol => Cardiolipin. Phosphatidylglycerol + CDP-diacylglycerol <=> Cardiolipin + CMP (R02030, EC 2.7.8.41). Catalysed by cardiolipin synthase (CMP-forming): FVA74_05540.
- Phosphatidylglycerol => Cardiolipin. 2 Phosphatidylglycerol <=> Cardiolipin + Glycerol (R07390, EC 2.7.8.-). Catalysed by cardiolipin synthase A/B: cls (FVA74_12735).
